2932264.3 (emmamglass/ProbioticsAndWomensHealth): Dioxin degradation
Organism: Bowdeniella massiliensis
4 reactions and 1 gene.
The model file names no subsystems; reactions are grouped by the subsystem or pathway that their identifiers have in BiGG, VMH, KEGG or MetaCyc, so a group may be only a fragment of its pathway.
The model names genes by KEGG entries, such as pna:Pnap_4151. These are probably homologs, not this organism's own genes.

1. rxn03574, EC 1.14.12.18
   4-Chlorobiphenyl + NADPH + O2 + H+ → cis-2,3-Dihydro-2,3-dihydroxy-4'-chlorobiphenyl + NADP  (cytosol)
   Genes: pna:Pnap_4151

2. biphenyl,NADH:oxygen oxidoreductase (2,3-hydroxylating), EC 1.14.12.18
   4-Chlorobiphenyl + NADH + O2 + H+ → NAD + cis-2,3-Dihydro-2,3-dihydroxy-4'-chlorobiphenyl  (cytosol)
   Genes: pna:Pnap_4151

3. biphenyl,NADH2:oxygen oxidoreductase (2,3-hydroxylating), EC 1.14.12.18
   Biphenyl + NADH + O2 + H+ → cis-2,3-Dihydro-2,3-dihydroxybiphenyl + NAD  (cytosol)
   Genes: pna:Pnap_4151

4. biphenyl,NADH:oxygen oxidoreductase (2,3-hydroxylating), EC 1.14.12.18
   NADPH + O2 + H+ + Biphenyl → NADP + cis-2,3-Dihydro-2,3-dihydroxybiphenyl  (cytosol)
   Genes: pna:Pnap_4151